S-adenosyl-L-methionine biosynthesis in Ceyx cyanopectus

Class: Amino-acid biosynthesis. Proteins placed by automatic annotation (unreviewed entries).

Sub-pathway: S-adenosyl-L-methionine from L-methionine
Step 1 of 1: methionine adenosyltransferase (EC 2.5.1.6). Genes: Mat1a (CEYCYA_R07337, A0A7L4N9B9), Mat2a_0 (CEYCYA_R04967, A0A7L4NN99)
  L-methionine + ATP + H2O = S-adenosyl-L-methionine + phosphate + diphosphate [RHEA:21080]

Not placed at a step:
Other members. Genes: Mat2b (CEYCYA_R09883, A0A7L4NBW6), Mat2a_1 (CEYCYA_R06162, A0A7L4NST0)
